# Selenocompound metabolism - Acetobacter oryzoeni
KEGG pathway aoy00450
Organism: Acetobacter oryzoeni (Prokaryotes > Bacteria > Alphaproteobacteria > Acetobacter)
The steps and any description are KEGG's general ones. This genome's genes are matched to them by orthology.
Class: Metabolism > Metabolism of other amino acids

Reactions:
L-Selenocysteine => L-Alanine + Hydrogen selenide. L-Selenocysteine + Reduced acceptor <=> Hydrogen selenide + L-Alanine + Acceptor (R03599, EC 4.4.1.16). Catalysed by cysteine desulfurase / selenocysteine lyase: EOV40_007815.
Selenate => Adenylyl selenate. ATP + Selenate <=> Diphosphate + Adenylyl selenate (R04929, EC 2.7.7.4). Catalysed by bifunctional enzyme CysN/CysC: cysC (EOV40_005375); sulfate adenylyltransferase subunit 2: EOV40_005370.
L-Selenocystathionine => Selenohomocysteine. L-Selenocystathionine + H2O <=> Selenohomocysteine + Ammonia + Pyruvate (R04941, EC 4.4.1.13). Catalysed by cysteine-S-conjugate beta-lyase: metC (EOV40_005515).
Selenohomocysteine => L-Selenomethionine. Selenohomocysteine + 5-Methyltetrahydropteroyltri-L-glutamate <=> L-Selenomethionine + Tetrahydropteroyltri-L-glutamate (R09365, EC 2.1.1.13). Catalysed by 5-methyltetrahydrofolate--homocysteine methyltransferase: metH (EOV40_011885).
L-Selenomethionine => Selenomethionyl-tRNA(Met). ATP + L-Selenomethionine + tRNA(Met) <=> AMP + Diphosphate + Selenomethionyl-tRNA(Met) (R04773, EC 6.1.1.10). Catalysed by methionyl-tRNA synthetase: EOV40_005295.
Selenite => Hydrogen selenide. Hydrogen selenide + 3 NADP+ + 3 H2O <=> Selenite + 3 NADPH + 5 H+ (R03596, EC 1.8.1.9). Catalysed by thioredoxin reductase (NADPH): EOV40_002890, trxB (EOV40_007970).
Methylselenic acid => Methaneselenol. 2 NADPH + 2 H+ + Methylselenic acid <=> 2 NADP+ + 2 H2O + Methaneselenol (R09372, EC 1.8.1.9). Catalysed by thioredoxin reductase (NADPH): EOV40_002890, trxB.
